UMP biosynthesis via salvage pathway in Roseovarius halotolerans

Class: Pyrimidine metabolism. Proteins placed by automatic annotation (unreviewed entries).

Sub-pathway: UMP from uracil
Step 1 of 1: uracil phosphoribosyltransferase (EC 2.4.2.9). Genes: upp (ROH8110_02796, A0A1X6ZGR5)
  UMP + diphosphate = 5-phospho-alpha-D-ribose 1-diphosphate + uracil [RHEA:13017]
